Organism: Trametes coccinea BRFM310. Proteins placed by automatic annotation (unreviewed entries).

Sub-pathway: 4-aminobenzoate from chorismate
Step 1 of 2: aminodeoxychorismate synthase (EC 2.6.1.85). Genes: PYCCODRAFT_1516204 (A0A1Y2IFZ6)
  chorismate + L-glutamine = 4-amino-4-deoxychorismate + L-glutamate [RHEA:11672]

Sub-pathway: 7,8-dihydrofolate from 2-amino-4-hydroxy-6-hydroxymethyl-7,8-dihydropteridine diphosphate and 4-aminobenzoate
Step 1 of 2: dihydropteroate synthase (EC 2.5.1.15); 2-amino-4-hydroxy-6-hydroxymethyldihydropteridine diphosphokinase (EC 2.7.6.3). Genes: PYCCODRAFT_1393330 (A0A1Y2IGW6)
  (7,8-dihydropterin-6-yl)methyl diphosphate + 4-aminobenzoate = 7,8-dihydropteroate + diphosphate [RHEA:19949]
  6-hydroxymethyl-7,8-dihydropterin + ATP = (7,8-dihydropterin-6-yl)methyl diphosphate + AMP + H(+) [RHEA:11412]

Not placed at a step:
Other members. Genes: PYCCODRAFT_211661 (A0A1Y2IRU1)

Pathway: tetrahydrofolate biosynthesis (cofactor biosynthesis) in Trametes coccinea BRFM310.
